RNA processing > organelle machinery > ribonuclease activities > endoribonuclease (RNC3/4)
Eragrostis curvula, MapMan bin assignment (PLAZA 5.0)

Identifier: 16.11.1.8
Parent bin: RNA processing > organelle machinery > ribonuclease activities

Genes assigned to this bin (1):
- EJB05_30999
